# Cell cycle organisation > mitosis and meiosis > meiotic recombination > meiotic crossover > class I interference-sensitive crossover pathway > DNA helicase (RCK/MER3)

Organism: Vaccinium macrocarpon
Source: MapMan bin assignment (PLAZA 5.0)

Genes assigned to this bin (1):
- vmacro18269

Identifier: 13.3.5.5.1.1
Parent bin: Cell cycle organisation > mitosis and meiosis > meiotic recombination > meiotic crossover > class I interference-sensitive crossover pathway
